EMBL GEMs Porphyrobacter sanguineus DSM 11032: Methylglyoxal Metabolism
Organism: Porphyrobacter sanguineus DSM 11032
4 reactions and 3 genes.
The model file names no subsystems; reactions are grouped by the subsystem or pathway that their identifiers have in BiGG, VMH, KEGG or MetaCyc, so a group may be only a fragment of its pathway.

1. Methylglyoxal synthase (MGSA), EC 4.2.3.3
   Dihydroxyacetone phosphate => Methylglyoxal + Phosphate  (cytosol)
   Genes: none (spontaneous)

2. L-Lactaldehyde:NADP+ 1-oxidoreductase (LALDO3), EC 1.2.1.49
   H+ + Methylglyoxal + NADPH => L-Lactaldehyde + NADP+  (cytosol)

3. Lactoylglutathione lyase (LGTHL), EC 4.4.1.5
   Reduced glutathione + Methylglyoxal => (R)-S-Lactoylglutathione  (cytosol)
   Genes: WP_072673293.1

4. Hydroxyacylglutathione hydrolase (GLYOX), EC 3.1.2.6
   H2O + (R)-S-Lactoylglutathione => Reduced glutathione + H+ + D-Lactate  (cytosol)
   Genes: WP_072674231.1 or WP_072674270.1